Hydrolases: acting on ester bonds (EC 3.1) in the metabolic network seed_Seed224308_1 of Bacillus subtilis (strain 168)

- L-Histidinol-phosphate phosphohydrolase (rxn02160): L-histidinol phosphate + H2O => L-histidinol + phosphate [cytoplasm]. Genes: peg.2965. EC 3.1.3.15
- Lysophospholipase L1 (2-acylglycerophosphotidate, n-C12:0) (periplasm) (rxn08796): 1-dodecanoyl-sn-glycerol 3-phosphate + H2O <=> sn-glycerol 3-phosphate + H(+) + dodecanoate [cytoplasm]. Genes: peg.3054. EC 3.1.1.5
- Lysophospholipase L1 (2-acylglycerophosphotidate, n-C14:0) (periplasm) (rxn08797): sn-glycerol 3-phosphate + H(+) + tetradecanoate <=> 1-tetradecanoyl-sn-glycerol 3-phosphate + H2O [cytoplasm]. Genes: peg.3054. EC 3.1.1.5
- Lysophospholipase L1 (2-acylglycerophosphotidate, n-C18:0) (periplasm) (rxn08801): sn-glycerol 3-phosphate + H(+) + octadecanoate <=> 1-octadecanoyl-sn-glycero-3-phosphate + H2O [cytoplasm]. Genes: peg.3054. EC 3.1.1.5
- Lysophospholipase L1 (2-acylglycerophosphoglycerol, n-C12:0) (periplasm) (rxn08810): sn-glycero-3-phospho-(1'-rac-glycerol) + 2 H(+) + dodecanoate <=> 1-dodecanoyl-sn-glycero-3-phospho-(1'-sn-glycerol) + H2O [cytoplasm]. Genes: peg.3054. EC 3.1.1.5
- Lysophospholipase L2 (2-acylglycerophosphotidate, n-C12:0) (rxn08817): sn-glycerol 3-phosphate + dodecanoate <=> 2-dodecanoyl-sn-glycerol 3-phosphate + H2O [cytoplasm]. Genes: peg.3054. EC 3.1.1.5
- Lysophospholipase L2 (2-acylglycerophosphotidate, n-C14:0) (rxn08818): sn-glycerol 3-phosphate + tetradecanoate <=> 2-tetradecanoyl-sn-glycerol 3-phosphate + H2O [cytoplasm]. Genes: peg.3054. EC 3.1.1.5
- Lysophospholipase L2 (2-acylglycerophosphotidate, n-C16:0) (rxn08820): hexadecanoate + sn-glycerol 3-phosphate + 3 H(+) <=> 2-hexadecanoyl-sn-glycerol 3-phosphate + H2O [cytoplasm]. Genes: peg.3054. EC 3.1.1.5
- Lysophospholipase L2 (2-acylglycerophosphotidate, n-C18:0) (rxn08822): sn-glycerol 3-phosphate + 3 H(+) + octadecanoate <=> 2-octadecanoyl-sn-glycerol 3-phosphate + H2O [cytoplasm]. Genes: peg.3054. EC 3.1.1.5
- 2'-Deoxyuridine 5'-monophosphate phosphohydrolase (rxn01521): dUMP + H2O => 2'-deoxyuridine + phosphate [cytoplasm]. Genes: peg.733 or peg.3243 or peg.784. EC 3.1.3.5, 3.1.3.89, 3.1.3.2
- 2'-Deoxycytidine 5'-monophosphate phosphohydrolase (rxn01218): dCMP + H2O => 2'-deoxycytidine + phosphate [cytoplasm]. Genes: peg.3243 or peg.784. EC 3.1.3.5, 3.1.3.89, 3.1.3.2
- Thymidylate 5'-phosphohydrolase (rxn01145): dTMP + H2O => thymidine + phosphate [cytoplasm]. Genes: peg.3243 or peg.784. EC 3.1.3.5, 3.1.3.89
- 2'-Deoxyadenosine 5'-monophosphate phosphohydrolase (rxn01507): dAMP + H2O => 2'-deoxyadenosine + phosphate [cytoplasm]. Genes: peg.3243 or peg.784. EC 3.1.3.5, 3.1.3.89, 3.1.3.2
- dGTP triphosphohydrolase (rxn01352): H(+) + triphosphate + 2'-deoxyguanosine <=> dGTP + H2O [cytoplasm]. Genes: peg.3766 or peg.578. EC 3.1.5.1
- 4-Nitrophenyl phosphate phosphohydrolase (rxn02166): 4-nitrophenyl phosphate + H2O => H(+) + 4-nitrophenol + phosphate [cytoplasm]. Genes: peg.941 or peg.574. EC 3.1.3.41, 3.1.3.1
- Lysophospholipase L1 (2-acylglycerophosphotidate, n-C14:1) (periplasm) (rxn08798): sn-glycerol 3-phosphate + tetradecenoic acid <=> 1-(7Z-tetradecenoyl)-sn-glycero-3-phosphate(2-) + H2O [cytoplasm]. Genes: peg.3054. EC 3.1.1.5
- Lysophospholipase L1 (2-acylglycerophosphotidate, n-C16:1) (periplasm) (rxn08800): sn-glycerol 3-phosphate + hexadecenoate <=> 1-hexadec-9-enoyl-sn-glycerol 3-phosphate + H2O [cytoplasm]. Genes: peg.3054. EC 3.1.1.5
- Lysophospholipase L1 (2-acylglycerophosphotidate, n-C18:1) (periplasm) (rxn08802): sn-glycerol 3-phosphate + octadecenoate <=> 1-octadec-11-enoyl-sn-glycerol 3-phosphate + H2O [cytoplasm]. Genes: peg.3054. EC 3.1.1.5
- Lysophospholipase L1 (2-acylglycerophosphoethanolamine, n-C12:0) (periplasm) (rxn08803): sn-glycero-3-phosphoethanolamine + dodecanoate <=> 1-Acyl-sn-glycero-3-phosphoethanolamine dodecanoyl + H2O [cytoplasm]. Genes: peg.3054. EC 3.1.1.5
- Lysophospholipase L1 (2-acylglycerophosphoethanolamine, n-C14:0) (periplasm) (rxn08804): sn-glycero-3-phosphoethanolamine + tetradecanoate <=> 1-Acyl-sn-glycero-3-phosphoethanolamine tetradecanoyl + H2O [cytoplasm]. Genes: peg.3054. EC 3.1.1.5
- Lysophospholipase L1 (2-acylglycerophosphoethanolamine, n-C14:1) (periplasm) (rxn08805): sn-glycero-3-phosphoethanolamine + tetradecenoic acid <=> 1-Acyl-sn-glycero-3-phosphoethanolamine tetradec-7-enoyl + H2O [cytoplasm]. Genes: peg.3054. EC 3.1.1.5
- Lysophospholipase L1 (2-acylglycerophosphoethanolamine, n-C16:0) (periplasm) (rxn08806): hexadecanoate + sn-glycero-3-phosphoethanolamine <=> 1-Acyl-sn-glycero-3-phosphoethanolamine hexadecanoyl + H2O [cytoplasm]. Genes: peg.3054. EC 3.1.1.5
- Lysophospholipase L1 (2-acylglycerophosphoethanolamine, n-C16:1) (periplasm) (rxn08807): sn-glycero-3-phosphoethanolamine + hexadecenoate <=> 1-Acyl-sn-glycero-3-phosphoethanolamine hexadec-9-enoyl + H2O [cytoplasm]. Genes: peg.3054. EC 3.1.1.5
- Lysophospholipase L1 (2-acylglycerophosphoethanolamine, n-C18:0) (periplasm) (rxn08808): L-2-Lysophosphatidylethanolamine + H2O => sn-glycero-3-phosphoethanolamine + octadecanoate [cytoplasm]. Genes: peg.3054. EC 3.1.1.5
- Lysophospholipase L1 (2-acylglycerophosphoethanolamine, n-C18:1) (periplasm) (rxn08809): sn-glycero-3-phosphoethanolamine + octadecenoate <=> L-2-Lysophosphatidylethanolamine + H2O [cytoplasm]. Genes: peg.3054. EC 3.1.1.5
- Lysophospholipase L1 (2-acylglycerophosphoglycerol, n-C14:0) (periplasm) (rxn08811): sn-glycero-3-phospho-(1'-rac-glycerol) + tetradecanoate <=> 1-Acyl-sn-glycero-3-phosphoglycerol tetradecanoyl + H2O [cytoplasm]. Genes: peg.3054. EC 3.1.1.5
- Lysophospholipase L1 (2-acylglycerophosphoglycerol, n-C14:1) (periplasm) (rxn08812): sn-glycero-3-phospho-(1'-rac-glycerol) + tetradecenoic acid <=> 1-Acyl-sn-glycero-3-phosphoglycerol tetradec-7-enoyl + H2O [cytoplasm]. Genes: peg.3054. EC 3.1.1.5
- Lysophospholipase L1 (2-acylglycerophosphoglycerol, n-C16:0) (periplasm) (rxn08813): hexadecanoate + sn-glycero-3-phospho-(1'-rac-glycerol) <=> 1-Acyl-sn-glycero-3-phosphoglycerol hexadecanoyl + H2O [cytoplasm]. Genes: peg.3054. EC 3.1.1.5
- Lysophospholipase L1 (2-acylglycerophosphoglycerol, n-C16:1) (periplasm) (rxn08814): sn-glycero-3-phospho-(1'-rac-glycerol) + hexadecenoate <=> 1-Acyl-sn-glycero-3-phosphoglycerol hexadec-9-enoyl + H2O [cytoplasm]. Genes: peg.3054. EC 3.1.1.5
- Lysophospholipase L1 (2-acylglycerophosphoglycerol, n-C18:0) (periplasm) (rxn08815): sn-glycero-3-phospho-(1'-rac-glycerol) + octadecanoate <=> 1-Acyl-sn-glycero-3-phosphoglycerol octadecanoyl + H2O [cytoplasm]. Genes: peg.3054. EC 3.1.1.5
- Lysophospholipase L1 (2-acylglycerophosphoglycerol, n-C18:1) (periplasm) (rxn08816): sn-glycero-3-phospho-(1'-rac-glycerol) + octadecenoate <=> 1-Acyl-sn-glycero-3-phosphoglycerol octadec-11-enoyl + H2O [cytoplasm]. Genes: peg.3054. EC 3.1.1.5
- Lysophospholipase L2 (2-acylglycerophosphotidate, n-C14:1) (rxn08819): sn-glycerol 3-phosphate + tetradecenoic acid <=> 2-tetradec-7-enoyl-sn-glycerol 3-phosphate + H2O [cytoplasm]. Genes: peg.3054. EC 3.1.1.5
- Lysophospholipase L2 (2-acylglycerophosphotidate, n-C16:1) (rxn08821): sn-glycerol 3-phosphate + hexadecenoate <=> 2-hexadec-9-enoyl-sn-glycerol 3-phosphate + H2O [cytoplasm]. Genes: peg.3054. EC 3.1.1.5
- Lysophospholipase L2 (2-acylglycerophosphotidate, n-C18:1) (rxn08823): sn-glycerol 3-phosphate + octadecenoate <=> 2-octadec-11-enoyl-sn-glycerol 3-phosphate + H2O [cytoplasm]. Genes: peg.3054. EC 3.1.1.5
- Lysophospholipase L2 (2-acylglycerophosphoethanolamine, n-C12:0) (rxn08838): sn-glycero-3-phosphoethanolamine + dodecanoate <=> 2-Acyl-sn-glycero-3-phosphoethanolamine dodecanoyl + H2O [cytoplasm]. Genes: peg.3054. EC 3.1.1.5
- Lysophospholipase L2 (2-acylglycerophosphoethanolamine, n-C14:0) (rxn08839): sn-glycero-3-phosphoethanolamine + tetradecanoate <=> 2-Acyl-sn-glycero-3-phosphoethanolamine tetradecanoyl + H2O [cytoplasm]. Genes: peg.3054. EC 3.1.1.5
- Lysophospholipase L2 (2-acylglycerophosphoethanolamine, n-C14:1) (rxn08840): sn-glycero-3-phosphoethanolamine + tetradecenoic acid <=> 2-Acyl-sn-glycero-3-phosphoethanolamine tetradec-7-enoyl + H2O [cytoplasm]. Genes: peg.3054. EC 3.1.1.5
- Lysophospholipase L2 (2-acylglycerophosphoethanolamine, n-C16:1) (rxn08842): sn-glycero-3-phosphoethanolamine + hexadecenoate <=> 2-Acyl-sn-glycero-3-phosphoethanolamine hexadec-9-enoyl + H2O [cytoplasm]. Genes: peg.3054. EC 3.1.1.5
- Lysophospholipase L2 (2-acylglycerophosphoethanolamine, n-C18:1) (rxn08844): sn-glycero-3-phosphoethanolamine + octadecenoate <=> 2-Acyl-sn-glycero-3-phosphoethanolamine octadec-11-enoyl + H2O [cytoplasm]. Genes: peg.3054. EC 3.1.1.5
- Lysophospholipase L2 (2-acylglycerophosphoglycerol, n-C12:0) (rxn08845): sn-glycero-3-phospho-(1'-rac-glycerol) + dodecanoate <=> 2-Acyl-sn-glycero-3-phosphoglycerol dodecanoyl + H2O [cytoplasm]. Genes: peg.3054. EC 3.1.1.5
- Lysophospholipase L2 (2-acylglycerophosphoglycerol, n-C14:0) (rxn08846): sn-glycero-3-phospho-(1'-rac-glycerol) + tetradecanoate <=> 2-Acyl-sn-glycero-3-phosphoglycerol tetradecanoyl + H2O [cytoplasm]. Genes: peg.3054. EC 3.1.1.5
- Lysophospholipase L2 (2-acylglycerophosphoglycerol, n-C14:1) (rxn08847): sn-glycero-3-phospho-(1'-rac-glycerol) + tetradecenoic acid <=> 2-Acyl-sn-glycero-3-phosphoglycerol tetradec-7-enoyl + H2O [cytoplasm]. Genes: peg.3054. EC 3.1.1.5
- Lysophospholipase L2 (2-acylglycerophosphoglycerol, n-C16:0) (rxn08848): hexadecanoate + sn-glycero-3-phospho-(1'-rac-glycerol) <=> 2-Acyl-sn-glycero-3-phosphoglycerol hexadecanoyl + H2O [cytoplasm]. Genes: peg.3054. EC 3.1.1.5
- Lysophospholipase L2 (2-acylglycerophosphoglycerol, n-C16:1) (rxn08849): sn-glycero-3-phospho-(1'-rac-glycerol) + hexadecenoate <=> 2-Acyl-sn-glycero-3-phosphoglycerol hexadec-9-enoyl + H2O [cytoplasm]. Genes: peg.3054. EC 3.1.1.5
- Lysophospholipase L2 (2-acylglycerophosphoglycerol, n-C18:0) (rxn08850): sn-glycero-3-phospho-(1'-rac-glycerol) + octadecanoate <=> 2-Acyl-sn-glycero-3-phosphoglycerol octadecanoyl + H2O [cytoplasm]. Genes: peg.3054. EC 3.1.1.5
- Lysophospholipase L2 (2-acylglycerophosphoglycerol, n-C18:1) (rxn08851): sn-glycero-3-phospho-(1'-rac-glycerol) + octadecenoate <=> 2-Acyl-sn-glycero-3-phosphoglycerol octadec-11-enoyl + H2O [cytoplasm]. Genes: peg.3054. EC 3.1.1.5
- isoheptadecanoyl-Phosphatidylglycerophosphate phosphohydrolase (rxn10265): Diisoheptadecanoylphosphatidylglycerophosphate + H2O => Diisoheptadecanoylphosphatidylglycerol + phosphate [cytoplasm]. EC 3.1.3.27
- anteisoheptadecanoyl-Phosphatidylglycerophosphate phosphohydrolase (rxn10266): Dianteisoheptadecanoylphosphatidylglycerophosphate + H2O => Dianteisoheptadecanoylphosphatidylglycerol + phosphate [cytoplasm]. EC 3.1.3.27
- Lysophospholipase L1 (2-acylglycerophosphotidate, n-C16:0) (periplasm) (rxn08799): hexadecanoate + sn-glycerol 3-phosphate <=> 1-hexadecanoyl-sn-glycerol 3-phosphate + H2O [cytoplasm]. Genes: peg.3054. EC 3.1.1.5
- Lysophospholipase L2 (2-acylglycerophosphoethanolamine, n-C16:0) (rxn08841): hexadecanoate + sn-glycero-3-phosphoethanolamine + H(+) <=> 2-hexadecanoyl-sn-glycero-3-phosphoethanolamine + H2O [cytoplasm]. Genes: peg.3054. EC 3.1.1.5
- Lysophospholipase L2 (2-acylglycerophosphoethanolamine, n-C18:0) (rxn08843): sn-glycero-3-phosphoethanolamine + H(+) + octadecanoate <=> 2-octadecanoyl-sn-glycero-3-phosphoethanolamine zwitterion + H2O [cytoplasm]. Genes: peg.3054. EC 3.1.1.5
- 2'-Deoxyguanosine 5'-monophosphate phosphohydrolase (rxn01445): dGMP + H2O => 2'-deoxyguanosine + phosphate [cytoplasm]. Genes: peg.3243 or peg.784. EC 3.1.3.5, 3.1.3.89, 3.1.3.2
- 2',3'-Cyclic GMP 3'-nucleotidohydrolase (rxn03483): 2',3'-cyclophospho-GMP + H2O => H(+) + 3'-GMP [cytoplasm]. Genes: peg.784. EC 3.1.4.16
- [Acyl-carrier-protein] 4'-pantetheine-phosphohydrolase (rxn06022): Apoprotein [acyl carrier protein] + (R)-4'-phosphopantetheine <=> ACP + H2O [cytoplasm]. EC 3.1.4.14
- Guanosine 5'-monophosphate phosphohydrolase (rxn00913): GMP + H2O => guanosine + phosphate [cytoplasm]. Genes: peg.3243 or peg.784. EC 3.1.3.5, 3.1.3.2
- Nicotinamide ribonucleotide phosphohydrolase (rxn01670): beta-nicotinamide D-ribonucleotide + H2O => beta-nicotinamide D-riboside + phosphate [cytoplasm]. Genes: peg.3243 or peg.784. EC 3.1.3.5
- Nicotinate D-ribonucleotide phosphohydrolase (rxn02400): nicotinate beta-D-ribonucleotide + H2O => beta-D-ribosylnicotinate + phosphate [cytoplasm]. Genes: peg.3243 or peg.784. EC 3.1.3.5
- Xanthosine 5'-phosphate phosphohydrolase (rxn01961): XMP + H2O => xanthosine + phosphate [cytoplasm]. Genes: peg.3243 or peg.784. EC 3.1.3.5
- Inosine 5'-monophosphate phosphohydrolase (rxn00831): IMP + H2O => inosine + phosphate [cytoplasm]. Genes: peg.3243 or peg.784. EC 3.1.3.5, 3.1.3.99
- Uridine 5'-monophosphate phosphohydrolase (rxn00708): UMP + H2O => uridine + phosphate [cytoplasm]. Genes: peg.3243 or peg.784. EC 3.1.3.5, 3.1.3.2, 3.1.3.91
- Adenosine 5'-monophosphate phosphohydrolase (rxn00132): AMP + H2O => adenosine + phosphate [cytoplasm]. Genes: peg.3243 or peg.784. EC 3.1.3.5, 3.1.3.2
- 6-Phospho-D-glucono-1,5-lactone lactonohydrolase (rxn01476): 6-phospho-D-glucono-1,5-lactone + H2O <=> 6-phospho-D-gluconate + H(+) [cytoplasm]. Genes: peg.1303. EC 3.1.1.31
- 2',3'-Cyclic AMP 3'-nucleotidohydrolase (rxn02521): 2',3'-cyclophospho-AMP + H2O => 3'-AMP + H(+) [cytoplasm]. Genes: peg.784. EC 3.1.4.16
- 2',3'-Cyclic UMP 3'-nucleotidohydrolase (rxn02522): 2',3'-cyclophospho-UMP + H2O => 3'-UMP + H(+) [cytoplasm]. Genes: peg.784. EC 3.1.4.16
- sn-Glycero-3-phosphocholine glycerophosphohydrolase (rxn00758): sn-glycerol 3-phosphate + H(+) + choline <=> sn-glycerol 3-phosphocholine + H2O [cytoplasm]. Genes: peg.962 or peg.214. EC 3.1.4.46, 3.1.4.2
- Glycerophosphodiester phosphodiesterase (rxn08669): sn-glycero-3-phospho-(1'-rac-glycerol) + H2O <=> sn-glycerol 3-phosphate + H(+) + glycerol [cytoplasm]. Genes: peg.962 or peg.214. EC 3.1.4.46
- 2-hydroxy-5-(methylthio)-3-oxopent-1-enyl phosphate phosphohydrolase (rxn05106): 2-Hydroxy-3-keto-5-methylthiopentenyl-1-phosphate + H2O => 1,2-dihydroxy-3-keto-5-methylthiopentene + phosphate [cytoplasm]. Genes: peg.1362. EC 3.1.3.77, 3.1.3.87
- D-O-Phosphoserine phosphohydrolase (rxn02046): O-phospho-D-serine + H2O => D-serine + phosphate [cytoplasm]. Genes: peg.474. EC 3.1.3.3
- 1D-myo-Inositol 1-phosphate phosphohydrolase (rxn00881): 1D-myo-inositol 1-phosphate + H2O => myo-inositol + phosphate [cytoplasm]. Genes: peg.1469. EC 3.1.3.25
- 1D-myo-Inositol 4-phosphate phosphohydrolase (rxn00882): 1D-myo-inositol 4-phosphate + H2O => myo-inositol + phosphate [cytoplasm]. Genes: peg.1469. EC 3.1.3.25
- 1D-myo-Inositol 3-phosphate phosphohydrolase (rxn00883): 1D-myo-inositol 3-phosphate + H2O => myo-inositol + phosphate [cytoplasm]. Genes: peg.1469. EC 3.1.3.25
- D-Glucono-1,5-lactone lactonohydrolase (rxn01107): D-gluconate + H(+) <=> D-glucono-1,5-lactone + H2O [cytoplasm]. Genes: peg.3326. EC 3.1.1.17
- 5-(methylthio)-2,3-dioxopentyl-phosphate phosphohydrolase (isomerizing) (rxn05107): 1,2-dihydroxy-3-keto-5-methylthiopentene + phosphate <=> 5-methylsulfanyl-2,3-dioxopentyl phosphate + H2O [cytoplasm]. EC 3.1.3.77
- sn-Glycero-3-phosphoethanolamine glycerophosphohydrolase (rxn01073): sn-glycero-3-phosphoethanolamine + H2O <=> sn-glycerol 3-phosphate + H(+) + ethanolamine [cytoplasm]. Genes: peg.962 or peg.214. EC 3.1.4.2, 3.1.4.46
- D-Fructose-1,6-bisphosphate 1-phosphohydrolase (rxn00549): beta-D-fructose 1,6-bisphosphate + H2O => beta-D-fructose 6-phosphate + phosphate [cytoplasm]. Genes: peg.3716 or peg.4025. EC 3.1.3.11
- 2,3-diketo-5-methylthiopentyl-1-phosphate keto---enol-isomerase (rxn05105): 2-Hydroxy-3-keto-5-methylthiopentenyl-1-phosphate => 5-methylsulfanyl-2,3-dioxopentyl phosphate [cytoplasm]. Genes: peg.1361. EC 3.1.3.77, 5.3.2.5
- 2-Amino-4-hydroxy-6-(erythro-1,2,3-trihydroxypropyl) dihydropteridine triphosphate phosphohydrolase (alkaline optimum) (rxn03167): 7,8-Dihydroneopterin 3'-triphosphate + 3 H2O => Dihydroneopterin + 3 H(+) + 3 phosphate [cytoplasm]. Genes: peg.941 or peg.574. EC 3.1.3.1
- O-phospho-L-serine phosphohydrolase (rxn00420): O-phospho-L-serine + H2O => L-serine + phosphate [cytoplasm]. Genes: peg.474. EC 3.1.3.3
- Cytidine-5'-monophosphate phosphohydrolase (rxn00363): CMP + H2O => cytidine + phosphate [cytoplasm]. Genes: peg.3243 or peg.784. EC 3.1.3.5, 3.1.3.91, 3.1.3.2
- R07280 (rxn05039): 5-Amino-6--5-phosphoribitylaminouracil + H2O => 4--1-D-Ribitylamino-5-aminouracil + phosphate [cytoplasm]. EC 3.1.3.104
- 2',3'-Cyclic CMP 3'-nucleotidohydrolase (rxn02762): 2',3'-cyclophospho-CMP + H2O => H(+) + 3'-CMP [cytoplasm]. Genes: peg.784. EC 3.1.4.16
- Glycerone phosphate phosphohydrolase (rxn00743): dihydroxyacetone phosphate + H2O => dihydroxyacetone + phosphate [cytoplasm]. Genes: peg.941 or peg.574. EC 3.1.3.1
